External stimuli response > pathogen > pattern-triggered immunity (PTI) network > fungal elicitor response > chitin receptor protein kinase (CEBiP)
Eucalyptus grandis, MapMan bin assignment (PLAZA 5.0)

Identifier: 26.9.1.2.2
Parent bin: External stimuli response > pathogen > pattern-triggered immunity (PTI) network > fungal elicitor response

Genes assigned to this bin (1):
- LOC104419017 (lysM domain-containing GPI-anchored protein 2)
